Organism: Proteus columbae. Proteins placed by automatic annotation (unreviewed entries).

Sub-pathway: 2-dehydro-3-deoxy-D-gluconate from pectin
Step 4 of 5: 5-dehydro-4-deoxy-D-glucuronate isomerase (EC 5.3.1.17). Genes: kduI (F1325_14025, A0A6I7DF48)
  5-dehydro-4-deoxy-D-glucuronate = 3-deoxy-D-glycero-2,5-hexodiulosonate [RHEA:23896]

Pathway: pectin degradation (glycan metabolism) in Proteus columbae.
